# DNA damage response > nonhomologous end-joining (NHEJ) repair > Ku70-Ku80 helicase complex > component KU70

Organism: Ceratophyllum demersum
Source: MapMan bin assignment (PLAZA 5.0)

Genes assigned to this bin (1):
- CDE02G2779

Identifier: 14.4.1.1
Parent bin: DNA damage response > nonhomologous end-joining (NHEJ) repair > Ku70-Ku80 helicase complex
